MapMan bin: Protein biosynthesis > ribosome biogenesis > large ribosomal subunit (LSU) > LSU proteome > component RPP1
Species: Trochodendron aralioides
Database: MapMan bin assignment (PLAZA 5.0)
Identifier: 17.1.2.1.46
Parent bin: Protein biosynthesis > ribosome biogenesis > large ribosomal subunit (LSU) > LSU proteome

Genes assigned to this bin (5):
- TAR362G0839
- TAR365G0009
- TAR374G0970
- TAR629G0812
- TAR633G1283
